Organism: Sorghum bicolor
Source: MapMan bin assignment (PLAZA 5.0)

Genes assigned to this bin (1):
- LOC8065281 (transforming growth factor-beta receptor-associated protein 1)

MapMan bin: Vesicle trafficking > post-Golgi trafficking > vesicle tethering > HOPS/CORVET tethering complexes > CORVET-specific component VPS3
Identifier: 22.3.4.9.7
Parent bin: Vesicle trafficking > post-Golgi trafficking > vesicle tethering > HOPS/CORVET tethering complexes
